Acarbose and validamycin biosynthesis - Streptococcus tangpeifui
KEGG pathway stag00525
Organism: Streptococcus tangpeifui (Prokaryotes > Bacteria > Bacilli > Streptococcus)
Genes are placed on KEGG's reference pathway by orthology. The organism may not use every step.
Only part of this genome's gene assignments is listed here.
Class: Metabolism > Biosynthesis of other secondary metabolites

Reactions:
- dTDP-glucose => dTDP-4-oxo-6-deoxy-D-glucose. dTDP-glucose <=> dTDP-4-oxo-6-deoxy-D-glucose + H2O (R06513, EC 4.2.1.46). Catalysed by dTDP-glucose 4,6-dehydratase: rfbB (ACFSN5_06615).
